A KEGG organism pathway
Organism: Methylophaga pinxianii (Prokaryotes > Bacteria > other Gammaproteobacteria > Methylophaga)
The steps and any description are KEGG's general ones. This genome's genes are matched to them by orthology.

Reactions
* di-trans,poly-cis-Undecaprenyl diphosphate => di-trans,poly-cis-Undecaprenyl phosphate. di-trans,poly-cis-Undecaprenyl diphosphate + H2O <=> di-trans,poly-cis-Undecaprenyl phosphate + Orthophosphate (R05627, EC 3.6.1.27). Catalysed by undecaprenyl-diphosphatase: LGT42_002295, LGT42_003690, LGT42_003870.
* UDP-N-acetyl-alpha-D-glucosamine => UDP-2-acetamido-4-dehydro-2,6-dideoxyglucose. UDP-N-acetyl-alpha-D-glucosamine <=> UDP-2-acetamido-4-dehydro-2,6-dideoxyglucose + H2O (R10266, EC 4.2.1.135). Catalysed by UDP-N-acetylglucosamine 4,6-dehydratase: LGT42_012900.
* UDP-D-glucose + 1,2-Diacyl-sn-glycerol => alpha-Glc-DAG. UDP-D-glucose + 1,2-Diacyl-sn-glycerol <=> UDP + alpha-Glc-DAG (R12902, EC 2.4.1.337). Catalysed by 1,2-diacylglycerol 3-alpha-glucosyltransferase: LGT42_002320, LGT42_003665.

Name of this pathway: Teichoic acid biosynthesis - Methylophaga pinxianii
KEGG pathway mpin00552
Class: Metabolism > Glycan biosynthesis and metabolism

Teichoic acids (TAs) are a class of cell surface glycopolymers found in the cell wall of Gram-positive bacteria. They are anionic polymers consisting of glycerol phosphate (GroP) or ribitol phosphate (RboP) repeat units linked by phosphodiester bonds. There are two types of teichoic acids: wall teichoic acid (WTA), which is attached to peptidoglycan by a disaccharide linkage unit, and lipoteichoic acid (LTA), which is attached to the plasma membrane by the Glc-DAG anchor. The repat units of both WTA and LTA may further be modified by glycosyl residues and/or D-alanine esters, generating structural variations.
